L-valine biosynthesis in Extibacter muris

Class: Amino-acid biosynthesis. Proteins placed by automatic annotation (unreviewed entries).

Sub-pathway: L-valine from pyruvate
Step 1 of 4: acetolactate synthase (EC 2.2.1.6). Genes: ilvN (E1963_02955, A0A4R4FJV6), ilvB (E1963_01555, A0A4R4FLD6), ilvB (E1963_02450, A0A4V2WST4), ilvN (E1963_01560, A0A4V2WTA0)
  2 pyruvate + H(+) = (2S)-2-acetolactate + CO2 [RHEA:25249]
Step 2 of 4: ketol-acid reductoisomerase (NADP(+)) (EC 1.1.1.86); ketol-acid reductoisomerase [NAD(P)(+)] (EC 1.1.1.383). Genes: ilvC (E1963_02960, A0A4V2WSU0)
  (2R)-2,3-dihydroxy-3-methylbutanoate + NADP(+) = (2S)-2-acetolactate + NADPH + H(+) [RHEA:22068]
  (2R,3R)-2,3-dihydroxy-3-methylpentanoate + NADP(+) = (S)-2-ethyl-2-hydroxy-3-oxobutanoate + NADPH + H(+) [RHEA:13493]
Step 3 of 4: dihydroxy-acid dehydratase (EC 4.2.1.9). Genes: ilvD (E1963_02445, A0A4R4FJH0)
  (2R,3R)-2,3-dihydroxy-3-methylpentanoate = (S)-3-methyl-2-oxopentanoate + H2O [RHEA:27694]
  (2R)-2,3-dihydroxy-3-methylbutanoate = 3-methyl-2-oxobutanoate + H2O [RHEA:24809]
Step 4 of 4: branched-chain-amino-acid transaminase (EC 2.6.1.42). Genes: E1963_01565 (A0A4R4FIQ0)
  L-leucine + 2-oxoglutarate = 4-methyl-2-oxopentanoate + L-glutamate [RHEA:18321]
  L-valine + 2-oxoglutarate = 3-methyl-2-oxobutanoate + L-glutamate [RHEA:24813]
  L-isoleucine + 2-oxoglutarate = (S)-3-methyl-2-oxopentanoate + L-glutamate [RHEA:24801]
